Lipid IV(A) biosynthesis in Vibrio genomosp. F6 str. FF-238

Class: Glycolipid biosynthesis. Proteins placed by automatic annotation (unreviewed entries).

Sub-pathway: lipid IV(A) from (3R)-3-hydroxytetradecanoyl-[acyl-carrier-protein] and UDP-N-acetyl-alpha-D-glucosamine
Step 1 of 6: acyl-[acyl-carrier-protein]--UDP-N-acetylglucosamine O-acyltransferase (EC 2.3.1.129). Genes: lpxA (A130_15725, A0A1E5CZL8)
  a (3R)-hydroxyacyl-[ACP] + UDP-N-acetyl-alpha-D-glucosamine = a UDP-3-O-[(3R)-3-hydroxyacyl]-N-acetyl-alpha-D-glucosamine + holo-[ACP] [RHEA:67812]
Step 2 of 6: UDP-3-O-acyl-N-acetylglucosamine deacetylase (EC 3.5.1.108). Genes: lpxC (A130_01545, A0A1E5D7V4)
  a UDP-3-O-[(3R)-3-hydroxyacyl]-N-acetyl-alpha-D-glucosamine + H2O = a UDP-3-O-[(3R)-3-hydroxyacyl]-alpha-D-glucosamine + acetate [RHEA:67816]
Step 4 of 6: UDP-2,3-diacylglucosamine diphosphatase (EC 3.6.1.54). Genes: lpxH (A130_05715, A0A1E5CXE2)
  UDP-2-N,3-O-bis[(3R)-3-hydroxytetradecanoyl]-alpha-D-glucosamine + H2O = 2-N,3-O-bis[(3R)-3-hydroxytetradecanoyl]-alpha-D-glucosaminyl 1-phosphate + UMP + 2 H(+) [RHEA:25213]
Step 6 of 6: tetraacyldisaccharide 4'-kinase (EC 2.7.1.130). Genes: lpxK (A130_11260, A0A1E5D759)
  a lipid A disaccharide + ATP = a lipid IVA + ADP + H(+) [RHEA:67840]
